Plk3
Organism: Rattus norvegicus (translated from human by orthology)
Modification: phosphorylation
Evidence: text mining, prediction, high-throughput screens or automatic expansion of pathway diagrams; not curated as such by hand; the effect may be indirect
Protein name: Serine/threonine-protein kinase PLK3

Proteins and sites reported downstream:
- Nefl: Ser473 [REACH, Sparser; PMID 27503460]
- Tp53: Ser15 [RLIMS-P; PMID 16581545]
- Xrcc1: Ser416 [PhosphoNetworks]; Ser484 [PhosphoNetworks]